# Biotin metabolism - Microbacterium galbinum
KEGG pathway mgab00780
Organism: Microbacterium galbinum (Prokaryotes > Bacteria > Actinomycetota > Microbacterium)
Derived from the reference map by orthology, which does not show that the pathway is active here.
Only part of this genome's gene assignments is listed here.
Class: Metabolism > Metabolism of cofactors and vitamins

Biotin (vitamin H or vitamin B7) is the essential cofactor of biotin-dependent carboxylases, such as pyruvate carboxylase and acetyl-CoA carboxylase. Mammals cannot synthesize biotin, while in bacteria, fungi, and plants it is synthesized from pimelate thioester through different pathways. In E. coli and many organisms, pimelate thioester is derived from malonyl-ACP. The pathway starts with the methylation to malonyl-ACP methyl ester, followed by the fatty acid chain elongation cycle to form pimeloyl-ACP methyl ester, which is then demethylated to form pimeloyl-ACP. Pimeloyl-ACP is converted to biotin through the final four steps in the biotin bicyclic ring assembly, which are conserved among biotin-producing organisms. In B. subtilis, biotin is derived from pimeloyl-ACP formed by oxidative cleavage of long-chain acyl-ACPs. Some bacteria synthesize biotin from pimeloyl-CoA derived from pimelate. Biotin is covalently attached to biotin-dependent carboxylase by biotin protein ligase, also known as holocarboxylase synthase in mammals, to form an active holocarboxylase. After degradation of the biotinylated carboxylase into biocytin, it is further degraded by biotinidase to release free biotin, which is recycled in holocarboxylase synthesis. Biotin is catabolized by beta-oxidation of the valeric acid side chain or oxidation of sulfur in the heterocyclic ring.

## Reactions
  Malonyl-[acp] methyl ester => 3-Ketoglutaryl-[acp] methyl ester. Malonyl-[acp] methyl ester + Malonyl-[acyl-carrier protein] <=> 3-Ketoglutaryl-[acp] methyl ester + CO2 + Acyl-carrier protein (R10115, EC 2.3.1.179). Catalysed by 3-oxoacyl-[acyl-carrier-protein] synthase II: KV396_15620.
  3-Ketoglutaryl-[acp] methyl ester => 3-Hydroxyglutaryl-[acp] methyl ester. 3-Ketoglutaryl-[acp] methyl ester + NADPH + H+ <=> 3-Hydroxyglutaryl-[acp] methyl ester + NADP+ (R10116, EC 1.1.1.100). Catalysed by 3-oxoacyl-[acyl-carrier protein] reductase: KV396_07420, KV396_07440, KV396_07460, KV396_15685.
  Glutaryl-[acp] methyl ester => 3-Ketopimeloyl-[acp] methyl ester. Glutaryl-[acp] methyl ester + Malonyl-[acyl-carrier protein] <=> 3-Ketopimeloyl-[acp] methyl ester + CO2 + Acyl-carrier protein (R10119, EC 2.3.1.179). Catalysed by 3-oxoacyl-[acyl-carrier-protein] synthase II: KV396_15620.
  3-Ketopimeloyl-[acp] methyl ester => 3-Hydroxypimeloyl-[acp] methyl ester. 3-Ketopimeloyl-[acp] methyl ester + NADPH + H+ <=> 3-Hydroxypimeloyl-[acp] methyl ester + NADP+ (R10120, EC 1.1.1.100). Catalysed by 3-oxoacyl-[acyl-carrier protein] reductase: KV396_07420, KV396_07440, KV396_07460, KV396_15685.
